Oxalate degradation in Caballeronia pedi

Class: Metabolic intermediate degradation. Proteins placed by automatic annotation (unreviewed entries).

Sub-pathway: CO(2) and formate from oxalate
Step 1 of 2: formyl-CoA transferase (EC 2.8.3.16). Genes: frc (AWB80_02162, A0A158AEG1), frc (AWB80_07163, A0A158DNK9)
  formyl-CoA + oxalate = oxalyl-CoA + formate [RHEA:16545]
